Menaquinone biosynthesis in Enterococcus faecalis V583

Class: Quinol/quinone metabolism. Proteins placed by automatic annotation (unreviewed entries).

Member: 2-succinyl-6-hydroxy-2,4-cyclohexadiene-1-carboxylate synthase (EC 4.2.99.20). Genes: menH (EF_0449, Q838J8)
  5-enolpyruvoyl-6-hydroxy-2-succinyl-cyclohex-3-ene-1-carboxylate = (1R,6R)-6-hydroxy-2-succinyl-cyclohexa-2,4-diene-1-carboxylate + pyruvate [RHEA:25597]
Member: 1,4-dihydroxy-2-naphthoyl-CoA synthase (EC 4.1.3.36). Genes: menB (EF_0445, Q838K2)
  2-succinylbenzoyl-CoA + H(+) = 1,4-dihydroxy-2-naphthoyl-CoA + H2O [RHEA:26562]
Other members. Genes: EF_3254 (Q82Z25), EF_2056 (Q833B1)
